Organism: Brassica napus
Source: MapMan bin assignment (PLAZA 5.0)

Genes assigned to this bin (4):
A03p00050, A07p35210, C03p00190, C06p41060

MapMan bin: Protein modification > phosphorylation > CMGC protein kinase superfamily > protein kinase (STN)
Identifier: 18.4.3.8
Parent bin: Protein modification > phosphorylation > CMGC protein kinase superfamily
